Organism: Escherichia albertii. Proteins placed by automatic annotation (unreviewed entries).

Sub-pathway: GDP-L-fucose from GDP-alpha-D-mannose
Step 2 of 2: GDP-L-fucose synthase (EC 1.1.1.271). Genes: fcl (A0A1Z1EDQ5)
  GDP-beta-L-fucose + NADP(+) = GDP-4-dehydro-alpha-D-rhamnose + NADPH + H(+) [RHEA:18885]

Pathway: GDP-L-fucose biosynthesis via de novo pathway (nucleotide-sugar biosynthesis) in Escherichia albertii.
